Organism: Pedobacter polaris. Proteins placed by automatic annotation (unreviewed entries).

Sub-pathway: GMP from XMP (L-Gln route)
Step 1 of 1: GMP synthase (glutamine-hydrolyzing) (EC 6.3.5.2). Genes: guaA (FA048_18415, A0A4U1CF39)
  XMP + L-glutamine + ATP + H2O = GMP + L-glutamate + AMP + diphosphate + 2 H(+) [RHEA:11680]

Pathway: GMP biosynthesis (purine metabolism) in Pedobacter polaris.
